Organism: Panicum virgatum
Source: PlantRegMap (part 3 of 6)

Genes with the motif in their promoter, continued:
Pavir.3NG254800 Pavir.2KG437300 Pavir.5KG731000 Pavir.5NG486700 Pavir.3KG524000 Pavir.4NG001900 Pavir.2NG595800 Pavir.8KG307400 Pavir.7KG222000 Pavir.6NG367700 Pavir.7KG058500 Pavir.7KG260500 Pavir.9NG452700 Pavir.1NG408800 Pavir.5NG487300 Pavir.4NG125000 Pavir.5KG400800 Pavir.1KG077800 Pavir.2NG142600 Pavir.5KG169200 Pavir.3NG160900 Pavir.7NG270300 Pavir.2NG225900 Pavir.4KG024400 Pavir.8KG059200
Pavir.3NG237800 Pavir.1KG196000 Pavir.9KG358300 Pavir.9KG069500 Pavir.1KG135500 Pavir.5KG247100 Pavir.9NG670700 Pavir.9NG667400 Pavir.J172300 Pavir.5NG502600 Pavir.5KG336700 Pavir.4NG324600 Pavir.1NG200900 Pavir.5NG123800 Pavir.7KG008600 Pavir.8NG004100 Pavir.1NG473400 Pavir.5NG042900 Pavir.3NG249300 Pavir.J104700 Pavir.8KG074500 Pavir.J737500 Pavir.9NG618700 Pavir.9KG653500 Pavir.6KG336100
Pavir.6NG349900 Pavir.2NG528500 Pavir.6KG395200 Pavir.9NG573600 Pavir.9KG345000 Pavir.5KG434500 Pavir.4NG185000 Pavir.8NG073300 Pavir.7KG087900 Pavir.8KG035700 Pavir.1KG530200 Pavir.1KG193000 Pavir.9NG707300 Pavir.1NG354500 Pavir.2NG149100 Pavir.2NG117400 Pavir.J568100 Pavir.2NG114000 Pavir.8KG362200 Pavir.9NG807100 Pavir.1NG428000 Pavir.8KG400100 Pavir.8KG169000 Pavir.7KG228300 Pavir.5KG746400
Pavir.8KG351300 Pavir.5KG725900 Pavir.5KG392300 Pavir.2KG162100 Pavir.9NG075800 Pavir.9KG484000 Pavir.1KG337900 Pavir.3NG310200 Pavir.1KG131900 Pavir.6NG160600 Pavir.6KG394400 Pavir.3KG054500 Pavir.5NG281000 Pavir.4NG152500 Pavir.2KG303900 Pavir.5NG085300 Pavir.6KG049200 Pavir.7KG361400 Pavir.3KG524800 Pavir.3KG077000 Pavir.3KG201600 Pavir.9KG359500 Pavir.5NG405600 Pavir.3KG397900 Pavir.J737800
Pavir.7NG414800 Pavir.3NG228300 Pavir.2KG587600 Pavir.9NG315200 Pavir.6KG146400 Pavir.6KG132300 Pavir.7NG383400 Pavir.2NG231600 Pavir.9NG055000 Pavir.6KG099900 Pavir.2NG091900 Pavir.7NG048100 Pavir.5KG003700 Pavir.9NG690400 Pavir.6KG205800 Pavir.9NG097300 Pavir.5KG707400 Pavir.5KG623700 Pavir.9NG772700 Pavir.7KG008100 Pavir.9NG649000 Pavir.9KG346000 Pavir.8KG201700 Pavir.6KG127400 Pavir.9KG254000
Pavir.9NG333000 Pavir.5NG515900 Pavir.9NG648200 Pavir.5KG753700 Pavir.3NG036000 Pavir.1NG058000 Pavir.8KG400700 Pavir.7NG144200 Pavir.3KG100700 Pavir.J604400 Pavir.5NG161000 Pavir.3KG214300 Pavir.9KG038700 Pavir.5NG227500 Pavir.2KG145000 Pavir.9KG246400 Pavir.9NG089000 Pavir.6NG182100 Pavir.3KG558900 Pavir.4KG298200 Pavir.9KG597200 Pavir.2KG013100 Pavir.6KG093600 Pavir.5KG688800 Pavir.J175300
Pavir.9KG197200 Pavir.J466000 Pavir.J711600 Pavir.9NG471200 Pavir.4KG143200 Pavir.9NG466500 Pavir.9KG065600 Pavir.9NG226000 Pavir.9NG500700 Pavir.6KG377500 Pavir.J086200 Pavir.7KG059000 Pavir.2KG264600 Pavir.5KG072500 Pavir.9NG633100 Pavir.J394400 Pavir.3KG119400 Pavir.2NG023800 Pavir.7KG162800 Pavir.3KG298100 Pavir.5KG424700 Pavir.5NG195100 Pavir.5NG276900 Pavir.6NG352200 Pavir.3NG293200
Pavir.6NG105900 Pavir.7NG290500 Pavir.6NG050900 Pavir.J501200 Pavir.3NG155300 Pavir.9NG730200 Pavir.8KG129700 Pavir.9NG539800 Pavir.6KG247900 Pavir.8NG272200 Pavir.3KG146400 Pavir.5KG421900 Pavir.5KG082400 Pavir.1NG114300 Pavir.3KG495200 Pavir.1KG249400 Pavir.3KG425000 Pavir.6KG144100 Pavir.6KG384700 Pavir.5NG490300 Pavir.9NG840800 Pavir.2NG442200 Pavir.9NG589300 Pavir.3KG288500 Pavir.J524800
Pavir.2KG534600 Pavir.5NG123000 Pavir.9KG237300 Pavir.8KG326400 Pavir.2KG046500 Pavir.4KG179800 Pavir.7KG157500 Pavir.3NG291200 Pavir.1KG302500 Pavir.6KG386600 Pavir.3NG305800 Pavir.J476900 Pavir.9KG192400 Pavir.5NG605000 Pavir.2NG368600 Pavir.6KG411800 Pavir.9KG223700 Pavir.8NG197800 Pavir.9KG026900 Pavir.3KG189000 Pavir.5KG647900 Pavir.4KG178200 Pavir.1KG459000 Pavir.8KG054600 Pavir.9KG511100
Pavir.6KG051000 Pavir.4NG024600 Pavir.7NG099500 Pavir.9NG689900 Pavir.7KG412200 Pavir.5NG388600 Pavir.5NG030200 Pavir.3KG118500 Pavir.J121300 Pavir.9KG470900 Pavir.J353300 Pavir.2NG647200 Pavir.5KG356300 Pavir.7NG185000 Pavir.8KG084800 Pavir.J323300 Pavir.7NG360400 Pavir.8NG218900 Pavir.J655900 Pavir.7NG398900 Pavir.5NG350300 Pavir.J336900 Pavir.3KG307000 Pavir.1NG194800 Pavir.8NG285800
Pavir.1NG380100 Pavir.9NG208400 Pavir.4KG330300 Pavir.5KG393200 Pavir.4NG077900 Pavir.8NG234500 Pavir.6NG204400 Pavir.8NG107000 Pavir.J132700 Pavir.1NG454700 Pavir.3NG059000 Pavir.3KG223100 Pavir.5KG577700 Pavir.2NG173800 Pavir.1NG025600 Pavir.6KG025500 Pavir.7KG207900 Pavir.7NG347500 Pavir.J733200 Pavir.9NG320900 Pavir.4NG038500 Pavir.9KG587900 Pavir.9NG101700 Pavir.9KG612400 Pavir.9KG016000
Pavir.2NG444700 Pavir.9NG203300 Pavir.J641800 Pavir.8KG002800 Pavir.J320400 Pavir.5NG232500 Pavir.8KG017600 Pavir.6KG379700 Pavir.3KG436400 Pavir.2KG416300 Pavir.9NG092100 Pavir.J536400 Pavir.1KG335700 Pavir.1KG095500 Pavir.4KG033600 Pavir.8KG016100 Pavir.3NG247200 Pavir.7KG362300 Pavir.2NG071200 Pavir.9NG168100 Pavir.1KG127300 Pavir.4KG327300 Pavir.3KG419600 Pavir.9NG267300 Pavir.7KG212200
Pavir.2NG567700 Pavir.9KG345100 Pavir.J116600 Pavir.2KG204000 Pavir.1NG033500 Pavir.2NG103700 Pavir.7KG210000 Pavir.J008700 Pavir.5NG523400 Pavir.9NG117700 Pavir.J087300 Pavir.5NG175600 Pavir.8KG124500 Pavir.4KG040600 Pavir.1NG021800 Pavir.9KG558900 Pavir.9KG540500 Pavir.9KG414700 Pavir.3KG399900 Pavir.2NG375900 Pavir.1KG260900 Pavir.9NG395000 Pavir.3KG290000 Pavir.7KG186700 Pavir.3KG386400
Pavir.5KG458500 Pavir.1KG545200 Pavir.3NG285600 Pavir.2KG200200 Pavir.2NG436700 Pavir.4NG008100 Pavir.9NG112900 Pavir.9KG427400 Pavir.2KG578600 Pavir.4KG404600 Pavir.5KG253300 Pavir.5NG504600 Pavir.9KG009500 Pavir.7KG360600 Pavir.3KG219000 Pavir.4NG134700 Pavir.3KG074200 Pavir.7KG182000 Pavir.5KG354300 Pavir.1NG276400 Pavir.4NG036800 Pavir.6NG055300 Pavir.J685300 Pavir.J086300 Pavir.2KG544300
Pavir.6KG316200 Pavir.1NG414400 Pavir.3NG121200 Pavir.3NG081500 Pavir.6NG098600 Pavir.9KG222100 Pavir.2KG094700 Pavir.4KG364000 Pavir.1KG412700 Pavir.9KG216900 Pavir.5KG212100 Pavir.1NG219400 Pavir.J097300 Pavir.1NG178300 Pavir.8NG172100 Pavir.1NG497900 Pavir.5NG574100 Pavir.J668800 Pavir.3NG120200 Pavir.2NG394900 Pavir.4NG035300 Pavir.J503500 Pavir.J638700 Pavir.2KG461300 Pavir.3KG125900
Pavir.9NG692600 Pavir.3NG262000 Pavir.2NG392300 Pavir.3KG051800 Pavir.5NG508200 Pavir.J597300 Pavir.1NG499200 Pavir.9KG386300 Pavir.1KG226700 Pavir.J064000 Pavir.5NG629200 Pavir.6NG164800 Pavir.9KG318000 Pavir.5KG580800 Pavir.2NG122400 Pavir.4NG335900 Pavir.7NG021700 Pavir.9KG601500 Pavir.9KG139300 Pavir.1KG363100 Pavir.1KG108400 Pavir.3NG307500 Pavir.3NG083000 Pavir.3KG416000 Pavir.5NG110800
Pavir.2KG193000 Pavir.5NG481700 Pavir.9NG689200 Pavir.J205000 Pavir.3NG072700 Pavir.9NG026900 Pavir.9NG679000 Pavir.5KG148500 Pavir.1NG079900 Pavir.5NG492600 Pavir.4KG380700 Pavir.5NG071600 Pavir.2KG511600 Pavir.1KG437800 Pavir.4NG181600 Pavir.6KG026700 Pavir.9NG737500 Pavir.2NG136000 Pavir.1KG457400 Pavir.6NG255700 Pavir.9NG435800 Pavir.9NG092700 Pavir.6KG394100 Pavir.1NG545500 Pavir.1KG554100
Pavir.7KG120800 Pavir.1KG434900 Pavir.6NG323400 Pavir.7NG087700 Pavir.5KG315800 Pavir.3NG233300 Pavir.7NG361800 Pavir.2KG071800 Pavir.9KG394700 Pavir.6KG323600 Pavir.7NG340600 Pavir.2KG409000 Pavir.2NG175100 Pavir.J089500 Pavir.3NG106300 Pavir.9KG427500 Pavir.9KG645400 Pavir.1NG181200 Pavir.1NG389100 Pavir.4NG250200 Pavir.2NG197300 Pavir.4NG137500 Pavir.9KG141300 Pavir.6KG008400 Pavir.5KG390400
Pavir.8NG182300 Pavir.6NG034000 Pavir.9NG326600 Pavir.3KG325500 Pavir.2NG112700 Pavir.1KG115300 Pavir.5KG040100 Pavir.5NG088400 Pavir.8NG162700 Pavir.5KG574200 Pavir.4NG181000 Pavir.4KG080200 Pavir.9KG299400 Pavir.7KG424700 Pavir.2KG089200 Pavir.4KG130800 Pavir.3NG056500 Pavir.1KG139600 Pavir.2NG124300 Pavir.J280300 Pavir.5KG778500 Pavir.1NG538800 Pavir.6NG164500 Pavir.7NG253600 Pavir.7NG064300
Pavir.5KG228900 Pavir.7KG119500 Pavir.6NG344300 Pavir.6KG389300 Pavir.1NG401100 Pavir.3KG333500 Pavir.J697600 Pavir.6KG269100 Pavir.1KG305700 Pavir.3KG059400 Pavir.1KG193100 Pavir.5NG636300 Pavir.9NG533500 Pavir.5NG536900 Pavir.8KG033700 Pavir.9NG791500 Pavir.5NG623800 Pavir.9NG717900 Pavir.7KG292800 Pavir.9NG497700 Pavir.5NG145300 Pavir.8NG281900 Pavir.2KG180400 Pavir.J268100 Pavir.9NG639000
Pavir.9KG062800 Pavir.J252700 Pavir.5KG334000 Pavir.2KG136000 Pavir.1NG310300 Pavir.9NG602100 Pavir.6KG286000 Pavir.5KG721600 Pavir.J184800 Pavir.9KG098000 Pavir.2KG054300 Pavir.1NG261600 Pavir.5NG364900 Pavir.J581900 Pavir.1NG194500 Pavir.9NG003800 Pavir.1NG484500 Pavir.3KG307100 Pavir.5KG302800 Pavir.5KG178900 Pavir.9KG123800 Pavir.9KG073700 Pavir.J528800 Pavir.3KG285600 Pavir.3NG226500
Pavir.5KG537400 Pavir.9NG748700 Pavir.2KG483500 Pavir.9NG214200 Pavir.6NG341600 Pavir.5NG593800 Pavir.7NG302400 Pavir.5NG375000 Pavir.5NG485900 Pavir.3NG186200 Pavir.9KG316200 Pavir.7KG069700 Pavir.8KG264100 Pavir.9NG469100 Pavir.7NG308800 Pavir.5KG596500 Pavir.1KG120600 Pavir.9NG621500 Pavir.2KG134300 Pavir.8KG116700 Pavir.6NG199900 Pavir.5KG514800 Pavir.6KG191200 Pavir.6KG337500 Pavir.7KG379700
Pavir.5NG209900 Pavir.4NG080200 Pavir.9NG440600 Pavir.5NG063000 Pavir.4NG053000 Pavir.2NG634300 Pavir.1KG437100 Pavir.1NG512600 Pavir.1KG110800 Pavir.J079300 Pavir.2NG567400 Pavir.1KG486200 Pavir.5NG379700 Pavir.2KG087200 Pavir.6KG280600 Pavir.5KG155500 Pavir.J360100 Pavir.9KG203000 Pavir.3KG428800 Pavir.J001000 Pavir.7NG356200 Pavir.9NG382200 Pavir.1KG345000 Pavir.J754300 Pavir.3KG033400
Pavir.7NG121300 Pavir.9NG766300 Pavir.J309700 Pavir.2KG568300 Pavir.2NG283800 Pavir.9KG187600 Pavir.8KG370300 Pavir.9NG776000 Pavir.1KG145600 Pavir.2KG060300 Pavir.2NG623100 Pavir.9KG251800 Pavir.2NG531500 Pavir.2KG408300 Pavir.9NG363900 Pavir.9KG058300 Pavir.5KG494300 Pavir.5NG382000 Pavir.5KG376000 Pavir.2KG515000 Pavir.4KG004700 Pavir.5NG021600 Pavir.6KG415000 Pavir.3KG094000 Pavir.2NG543800
Pavir.6KG281600 Pavir.6KG394200 Pavir.6KG258700 Pavir.2NG648300 Pavir.1NG255100 Pavir.9NG464900 Pavir.9KG540300 Pavir.9NG669700 Pavir.6KG121900 Pavir.2KG348700 Pavir.6NG052700 Pavir.9NG154900 Pavir.3NG079200 Pavir.5KG215700 Pavir.9KG226200 Pavir.6KG253400 Pavir.9KG464600 Pavir.J364300 Pavir.3KG378000 Pavir.8NG308100 Pavir.4NG020300 Pavir.J148600 Pavir.5KG571000 Pavir.6NG198900 Pavir.3KG404600
Pavir.9KG282300 Pavir.J776300 Pavir.8KG174900 Pavir.4KG005500 Pavir.1NG192100 Pavir.2KG234600 Pavir.7NG221200 Pavir.1KG471600 Pavir.2NG587000 Pavir.5NG363500 Pavir.9NG826700 Pavir.5KG373600 Pavir.7NG286600 Pavir.1NG345600 Pavir.4NG225400 Pavir.J707900 Pavir.4NG066700 Pavir.1KG089600 Pavir.8KG348600 Pavir.6NG218300 Pavir.5NG563600 Pavir.9KG154900 Pavir.J326700 Pavir.J263400 Pavir.7KG385300
Pavir.5NG593200 Pavir.3NG050700 Pavir.3NG267200 Pavir.7KG299300 Pavir.J780500 Pavir.5KG190300 Pavir.1NG262400 Pavir.4NG017500 Pavir.5NG113600 Pavir.8KG075600 Pavir.6NG329700 Pavir.5NG146100 Pavir.1NG046400 Pavir.4KG154800 Pavir.6KG005900 Pavir.2NG530100 Pavir.5NG448000 Pavir.3KG075100 Pavir.3KG022200 Pavir.3KG320700 Pavir.7NG102500 Pavir.1KG012700 Pavir.6KG314100 Pavir.7NG309800 Pavir.5NG255800
Pavir.8KG025300 Pavir.6NG338400 Pavir.7KG243200 Pavir.2NG062500 Pavir.5NG059400 Pavir.8KG362900 Pavir.7NG039600 Pavir.1NG108600 Pavir.J252200 Pavir.7NG016600 Pavir.7KG151600 Pavir.9NG549100 Pavir.3KG539700 Pavir.5KG395900 Pavir.9NG809900 Pavir.8KG082200 Pavir.5NG215000 Pavir.2KG052300 Pavir.J778800 Pavir.2KG136400 Pavir.6NG261200 Pavir.6NG056000 Pavir.5KG026200 Pavir.5NG604900 Pavir.6NG046400
Pavir.J493500 Pavir.3NG131100 Pavir.5NG441800 Pavir.3NG272500 Pavir.2NG392400 Pavir.2KG050100 Pavir.1KG274500 Pavir.9KG585400 Pavir.6KG212700 Pavir.2KG199500 Pavir.2NG153100 Pavir.4KG342600 Pavir.2NG255600 Pavir.6KG406800 Pavir.1NG367700 Pavir.7KG404400 Pavir.1KG136400 Pavir.J078300 Pavir.9NG392700 Pavir.5NG589400 Pavir.7NG380200 Pavir.7KG124400 Pavir.J142400 Pavir.6KG408800 Pavir.4NG291700
Pavir.5NG071700 Pavir.2NG064500 Pavir.4KG092300 Pavir.2NG631200 Pavir.6NG061500 Pavir.3KG021300 Pavir.9NG411200 Pavir.9NG136300 Pavir.5NG421800 Pavir.4NG254700 Pavir.4NG073300 Pavir.5KG104000 Pavir.3NG289200 Pavir.2KG483000 Pavir.9NG750600 Pavir.8KG254700 Pavir.6KG136000 Pavir.1NG336200 Pavir.4KG376400 Pavir.9KG193000 Pavir.3NG098400 Pavir.6NG341700 Pavir.J124100 Pavir.4NG203800 Pavir.3NG311800
Pavir.8KG070400 Pavir.7NG392000 Pavir.3KG038000 Pavir.9KG325400 Pavir.9KG505500 Pavir.3KG159700 Pavir.9KG601900 Pavir.2NG619900 Pavir.5NG210500 Pavir.1NG509500 Pavir.8NG282000 Pavir.7NG343200 Pavir.7KG355300 Pavir.9NG064900 Pavir.J632200 Pavir.7KG032000 Pavir.9NG573200 Pavir.5KG205700 Pavir.9NG463300 Pavir.1NG197100 Pavir.7NG376400 Pavir.9NG327300 Pavir.1NG523900 Pavir.6KG223900 Pavir.7NG098300
Pavir.4KG121300 Pavir.1KG557500 Pavir.2KG020400 Pavir.1KG112500 Pavir.8NG217600 Pavir.3NG118600 Pavir.2KG084800 Pavir.3KG331600 Pavir.3KG337400 Pavir.4KG280400 Pavir.J402100 Pavir.9NG738000 Pavir.6KG020400 Pavir.4NG065100 Pavir.5NG328200 Pavir.8NG191700 Pavir.3KG417900 Pavir.5KG535000 Pavir.J460800 Pavir.9KG635800 Pavir.9NG792400 Pavir.8NG164900 Pavir.3KG276600 Pavir.2KG012900 Pavir.4KG099900
Pavir.4NG155500 Pavir.9NG003700 Pavir.1NG534400 Pavir.5NG312500 Pavir.6NG265500 Pavir.7NG141100 Pavir.7KG416000 Pavir.5KG341700 Pavir.3NG200900 Pavir.9KG456200 Pavir.7NG372800 Pavir.J595700 Pavir.9KG603200 Pavir.5NG241600 Pavir.2KG360700 Pavir.4NG110300 Pavir.J302100 Pavir.6NG354300 Pavir.7NG148400 Pavir.7NG151900 Pavir.3KG182200 Pavir.2NG251500 Pavir.6KG020000 Pavir.9NG132700 Pavir.6KG270700
Pavir.6NG205700 Pavir.4KG372200 Pavir.5KG648000 Pavir.9KG020300 Pavir.9NG293300 Pavir.1NG056000 Pavir.8NG333600 Pavir.3NG283500 Pavir.6KG299600 Pavir.J756900 Pavir.2KG433300 Pavir.1KG047600 Pavir.1NG523300 Pavir.8KG031000 Pavir.2NG497800 Pavir.5NG395900 Pavir.6KG417300 Pavir.4KG024100 Pavir.9KG594300 Pavir.1NG192800 Pavir.7NG134100 Pavir.3KG008300 Pavir.3KG111100 Pavir.5NG590600 Pavir.2NG125800
Pavir.7KG367700 Pavir.7KG158600 Pavir.9KG393800 Pavir.5KG479500 Pavir.9NG391000 Pavir.1NG078300 Pavir.7NG229400 Pavir.1KG546200 Pavir.4KG343600 Pavir.9NG742000 Pavir.4NG140700 Pavir.6NG038700 Pavir.3KG058300 Pavir.2NG045800 Pavir.7NG259600 Pavir.2NG173000 Pavir.5NG604400 Pavir.8KG038000 Pavir.9KG360400 Pavir.3NG208000 Pavir.5KG097300 Pavir.1KG366400 Pavir.J442400 Pavir.9KG098300 Pavir.4KG071700
Pavir.1NG109800 Pavir.5NG386000 Pavir.5KG542300 Pavir.4NG326500 Pavir.4KG407100 Pavir.4KG338200 Pavir.2NG010200 Pavir.6KG194300 Pavir.2KG083900 Pavir.8KG288000 Pavir.J385600 Pavir.1KG506100 Pavir.7NG262000 Pavir.6KG173200 Pavir.9NG333400 Pavir.4KG309500 Pavir.5NG642400 Pavir.8NG124400 Pavir.6NG257800 Pavir.9KG538500 Pavir.3NG004200 Pavir.1NG354600 Pavir.5NG163900 Pavir.9NG135500 Pavir.9KG538800
Pavir.2KG457600 Pavir.1KG091700 Pavir.4KG195500 Pavir.7NG111300 Pavir.6NG302200 Pavir.4KG091300 Pavir.6NG231400 Pavir.4KG404500 Pavir.6KG379500 Pavir.J202500 Pavir.J380500 Pavir.1NG317200 Pavir.3KG554500 Pavir.8NG109000 Pavir.J759100 Pavir.4NG255900 Pavir.1KG032200 Pavir.J393000 Pavir.1NG278300 Pavir.1NG219200 Pavir.4NG072900 Pavir.8KG167200 Pavir.5KG376300 Pavir.5NG069200 Pavir.9KG312400
Pavir.6NG178600 Pavir.J440100 Pavir.9KG264400 Pavir.2KG118300 Pavir.9KG467500 Pavir.7NG207300 Pavir.5NG195600 Pavir.2KG255600 Pavir.7KG068600 Pavir.5KG645000 Pavir.4KG092000 Pavir.1NG197800 Pavir.7KG042700 Pavir.2KG043800 Pavir.3KG019800 Pavir.3KG476000 Pavir.7NG291400 Pavir.7KG164500 Pavir.3KG183000 Pavir.6KG323500 Pavir.1NG276700 Pavir.4KG178000 Pavir.9NG070200 Pavir.2KG310600 Pavir.3KG179200
Pavir.4KG143600 Pavir.3NG280900 Pavir.J260900 Pavir.5NG184100 Pavir.5NG570100 Pavir.J130200 Pavir.6KG415800 Pavir.5KG558300 Pavir.6KG247700 Pavir.8KG000700 Pavir.7KG203500 Pavir.5NG366800 Pavir.J756200 Pavir.2KG024800 Pavir.8NG191200 Pavir.9KG008300 Pavir.4KG067300 Pavir.8NG292300 Pavir.6KG039200 Pavir.5KG179800 Pavir.6KG212600 Pavir.2NG435800 Pavir.2KG201200 Pavir.8KG365200 Pavir.3KG309700
Pavir.J702400 Pavir.J327400 Pavir.4KG027700 Pavir.2NG295100 Pavir.2KG122400 Pavir.J702300 Pavir.J043700 Pavir.8NG014800 Pavir.4KG376800 Pavir.5KG435300 Pavir.2KG489000 Pavir.5KG298500 Pavir.6KG338000 Pavir.5KG663800 Pavir.4NG078700 Pavir.4KG171400 Pavir.5KG506700 Pavir.8KG052800 Pavir.2NG550100 Pavir.5NG618000 Pavir.5NG425900 Pavir.7NG373700 Pavir.1NG091500 Pavir.3NG263800 Pavir.5NG019300
Pavir.3KG337300 Pavir.6NG298500 Pavir.8KG395200 Pavir.6KG289200 Pavir.8KG386200 Pavir.3KG262100 Pavir.1NG525300 Pavir.5KG702400 Pavir.9KG010500 Pavir.9KG211400 Pavir.4KG111200 Pavir.9NG218500 Pavir.3KG122100 Pavir.6NG292200 Pavir.3KG358200 Pavir.9KG228400 Pavir.9KG359700 Pavir.7KG210700 Pavir.1KG314800 Pavir.2KG488700 Pavir.9KG348800 Pavir.5NG228400 Pavir.J697800 Pavir.9KG132300 Pavir.9KG249100
Pavir.4KG055000 Pavir.4NG051900 Pavir.9NG432100 Pavir.8NG127100 Pavir.J548300 Pavir.4KG116000 Pavir.1KG412900 Pavir.9NG134100 Pavir.9KG543100 Pavir.7NG348400 Pavir.5KG745800 Pavir.1NG036100 Pavir.5KG062900 Pavir.5KG080200 Pavir.3KG360900 Pavir.3NG105500 Pavir.2NG409800 Pavir.4NG202900 Pavir.5KG113000 Pavir.J719900 Pavir.4KG240600 Pavir.5KG684500 Pavir.2KG294800 Pavir.9KG271700 Pavir.5KG061300
Pavir.9NG714400 Pavir.9NG246800 Pavir.J466300 Pavir.7KG432900 Pavir.5NG156400 Pavir.J466200 Pavir.5KG482200 Pavir.3NG263700 Pavir.2NG597300 Pavir.5KG305500 Pavir.4NG131900 Pavir.5KG741900 Pavir.9NG074300 Pavir.J664100 Pavir.J226800 Pavir.3KG109600 Pavir.J095300 Pavir.4NG004200 Pavir.2KG388100 Pavir.J426600 Pavir.8KG103200 Pavir.5NG300800 Pavir.5NG477600 Pavir.1NG317400 Pavir.4NG146000
Pavir.9NG234500 Pavir.4KG366100 Pavir.8KG388900 Pavir.7NG099300 Pavir.5NG032700 Pavir.6NG274400 Pavir.3NG223900 Pavir.9NG708100 Pavir.9KG319200 Pavir.5KG419400 Pavir.9NG114300 Pavir.1KG029800 Pavir.3KG050000 Pavir.1NG049700 Pavir.4KG216500 Pavir.9KG272000 Pavir.1KG402000 Pavir.3KG144200 Pavir.5KG709900 Pavir.9NG666900 Pavir.J026800 Pavir.1NG516500 Pavir.9NG362600 Pavir.J426000 Pavir.2KG369700
Pavir.4NG072500 Pavir.3KG028200 Pavir.6NG339400 Pavir.7NG035800 Pavir.4KG190200 Pavir.4NG138500 Pavir.2KG002400 Pavir.J269400 Pavir.3KG327500 Pavir.6NG019100 Pavir.9KG344900 Pavir.3NG318800 Pavir.7NG246700 Pavir.8NG129400 Pavir.9NG822600 Pavir.7KG152800 Pavir.9KG635600 Pavir.2NG372300 Pavir.5NG433000 Pavir.4KG411600 Pavir.5NG112200 Pavir.3KG284600 Pavir.8KG336100 Pavir.8NG284200 Pavir.J072600
Pavir.5KG353200 Pavir.2NG034200 Pavir.7KG408800 Pavir.7NG433900 Pavir.5KG265700 Pavir.1KG082600 Pavir.1NG272100 Pavir.9KG549600 Pavir.4KG124600 Pavir.3KG327800 Pavir.2NG417600 Pavir.6NG097400 Pavir.3NG233100 Pavir.5KG116300 Pavir.3NG305900 Pavir.3NG277000 Pavir.4KG037700 Pavir.4NG073900 Pavir.J523700 Pavir.7NG285400 Pavir.5KG170400 Pavir.7KG082300 Pavir.8KG381200 Pavir.3KG217000 Pavir.8NG098000
Pavir.8KG263200 Pavir.9NG025300 Pavir.J733700 Pavir.3KG291300 Pavir.9NG328900 Pavir.J732800 Pavir.9KG260000 Pavir.1KG266100 Pavir.9NG500000 Pavir.2KG122200 Pavir.5NG035300 Pavir.1KG523800 Pavir.9NG269300 Pavir.3NG108100 Pavir.8KG010000 Pavir.9KG456100 Pavir.9NG287500 Pavir.9NG844500 Pavir.8KG306600 Pavir.7KG084800 Pavir.1KG104200 Pavir.9NG011700 Pavir.6NG067000 Pavir.4KG203300 Pavir.6NG316000
Pavir.J724400 Pavir.7KG392200 Pavir.6NG080500 Pavir.5NG005600 Pavir.9KG547700 Pavir.1KG548200 Pavir.J456800 Pavir.3NG169800 Pavir.J300800 Pavir.J563000 Pavir.9KG198500 Pavir.2NG485600 Pavir.9KG014400 Pavir.5NG515800 Pavir.9KG509000 Pavir.4KG248200 Pavir.6NG297300 Pavir.J463700 Pavir.6NG019500 Pavir.1KG062700 Pavir.3KG377100 Pavir.4KG241100 Pavir.9NG028200 Pavir.2KG472400 Pavir.1KG543600
Pavir.1KG456800 Pavir.5KG731700 Pavir.5NG515200 Pavir.5KG603500 Pavir.9NG518400 Pavir.J619400 Pavir.8KG151900 Pavir.5NG317900 Pavir.2NG529900 Pavir.2KG326900 Pavir.4NG267600 Pavir.7NG330300 Pavir.9NG664200 Pavir.9KG617200 Pavir.7NG230000 Pavir.9KG157400 Pavir.5KG348500 Pavir.1KG350200 Pavir.9KG012300 Pavir.2KG376800 Pavir.3NG327500 Pavir.2NG636800 Pavir.5KG421400 Pavir.2KG454600 Pavir.4NG139500
Pavir.3NG175600 Pavir.5NG293800 Pavir.9KG229400 Pavir.9NG618600 Pavir.7NG406600 Pavir.J345500 Pavir.5NG574800 Pavir.6KG318600 Pavir.9NG159500 Pavir.9NG170000 Pavir.3NG276100 Pavir.5KG155600 Pavir.5KG227500 Pavir.1NG080800 Pavir.9KG622700 Pavir.9NG325200 Pavir.8NG283900 Pavir.8NG248300 Pavir.1NG505800 Pavir.6KG032800 Pavir.3NG085300 Pavir.3KG519900 Pavir.5NG564500 Pavir.7NG149600 Pavir.9NG012600
Pavir.7KG059700 Pavir.4KG161600 Pavir.5NG433300 Pavir.5KG769000 Pavir.7KG207300 Pavir.5NG293700 Pavir.2KG519100 Pavir.5KG061900 Pavir.9NG542500 Pavir.1KG362800 Pavir.4KG258600 Pavir.J200600 Pavir.6KG338700 Pavir.2KG050800 Pavir.5KG501500 Pavir.6NG292100 Pavir.7NG060400 Pavir.9NG362400 Pavir.9KG524800 Pavir.9NG094800 Pavir.4NG314100 Pavir.6KG337100 Pavir.8NG041000 Pavir.1NG379600 Pavir.1KG364200
Pavir.4NG288600 Pavir.1KG474400 Pavir.9NG309600 Pavir.5NG582400 Pavir.3KG199300 Pavir.9KG264000 Pavir.3NG035300 Pavir.1KG531900 Pavir.J394500 Pavir.7KG290900 Pavir.7KG434100 Pavir.5KG103000 Pavir.4KG167900 Pavir.9NG525200 Pavir.5NG375400 Pavir.5NG039100 Pavir.3KG038800 Pavir.5KG271500 Pavir.9KG019100 Pavir.J366200 Pavir.5KG095500 Pavir.9NG122300 Pavir.2NG017300 Pavir.9KG151300 Pavir.7NG019000
Pavir.9NG243600 Pavir.3KG370600 Pavir.2KG402500 Pavir.7NG097000 Pavir.3NG052400 Pavir.6NG013600 Pavir.7KG087500 Pavir.6KG371100 Pavir.J311200 Pavir.2NG381600 Pavir.9KG005200 Pavir.3NG276500 Pavir.6KG207800 Pavir.5NG541400 Pavir.1KG111400 Pavir.8KG261900 Pavir.1KG499800 Pavir.7KG433000 Pavir.7NG170100 Pavir.2NG520600 Pavir.5NG463900 Pavir.9NG011100 Pavir.J635100 Pavir.3KG490300 Pavir.7KG134900
Pavir.2KG046200 Pavir.6KG136800 Pavir.1NG510700 Pavir.6NG333800 Pavir.5NG166800 Pavir.4NG166900 Pavir.8NG157000 Pavir.3NG317600 Pavir.3KG516900 Pavir.9NG827700 Pavir.7KG121400 Pavir.3KG390200 Pavir.3KG446800 Pavir.3KG215000 Pavir.7NG124800 Pavir.9NG827800 Pavir.6NG012000 Pavir.J329000 Pavir.6KG085400 Pavir.J048300 Pavir.2KG062600 Pavir.1NG005700 Pavir.4NG132500 Pavir.1NG054900 Pavir.9KG415500
Pavir.7KG064400 Pavir.8NG275900 Pavir.3NG077400 Pavir.5NG307200 Pavir.5NG119300 Pavir.3NG307600 Pavir.7KG149700 Pavir.9KG036000 Pavir.8NG128500 Pavir.4NG338600 Pavir.9KG527000 Pavir.9NG014800 Pavir.5KG769100 Pavir.5NG019200 Pavir.5KG246900 Pavir.8NG054800 Pavir.2KG441900 Pavir.1NG494700 Pavir.1KG174000 Pavir.8KG147700 Pavir.3KG358600 Pavir.4NG245900 Pavir.9NG778300 Pavir.2NG069300 Pavir.4NG104300
Pavir.5KG010900 Pavir.5KG674100 Pavir.6NG236300 Pavir.8NG015100 Pavir.6NG325700 Pavir.6NG349400 Pavir.2KG494000 Pavir.J577100 Pavir.9KG629200 Pavir.2KG208300 Pavir.2KG006000 Pavir.3NG179100 Pavir.3KG204100 Pavir.5NG473100 Pavir.6NG041600 Pavir.J503400 Pavir.2NG276800 Pavir.9KG635700 Pavir.2KG340300 Pavir.1KG156000 Pavir.4NG325100 Pavir.4NG020800 Pavir.4NG316100 Pavir.7NG040200 Pavir.9KG499100
Pavir.J401800 Pavir.J034700 Pavir.7NG234600 Pavir.9NG303700 Pavir.9KG041200 Pavir.2NG069900 Pavir.5NG534600 Pavir.7NG378300 Pavir.1KG524700 Pavir.6KG376200 Pavir.3KG343500 Pavir.1NG004100 Pavir.2KG077900 Pavir.9KG455200 Pavir.7NG033900 Pavir.6KG013800 Pavir.1NG453200 Pavir.2NG648200 Pavir.6NG103600 Pavir.5KG393400 Pavir.J514700 Pavir.8KG118300 Pavir.4NG315900 Pavir.4NG055400 Pavir.1KG528300
Pavir.5KG627500 Pavir.5KG294700 Pavir.3KG156900 Pavir.7KG252200 Pavir.2NG175500 Pavir.1NG285000 Pavir.J423100 Pavir.9NG446500 Pavir.8KG105800 Pavir.3KG211700 Pavir.8NG253400 Pavir.8KG304200 Pavir.9NG203400 Pavir.9NG031400 Pavir.5KG673400 Pavir.9KG286800 Pavir.7NG138000 Pavir.7KG098000 Pavir.9NG312000 Pavir.J364200 Pavir.9KG450700 Pavir.8NG098500 Pavir.9NG074800 Pavir.3KG457300 Pavir.4NG073200
Pavir.1KG047900 Pavir.2NG262900 Pavir.2KG465600 Pavir.5NG307300 Pavir.9NG315900 Pavir.1NG244400 Pavir.2NG538300 Pavir.8NG224900 Pavir.5KG531200 Pavir.7KG295900 Pavir.5NG318400 Pavir.J252100 Pavir.8NG339600 Pavir.5NG635400 Pavir.9NG374400 Pavir.2KG134700 Pavir.J598100 Pavir.9NG511900 Pavir.4KG101000 Pavir.2NG283500 Pavir.9KG305100 Pavir.1KG552900 Pavir.3KG379100 Pavir.1KG431500 Pavir.5NG016000
Pavir.1KG540600 Pavir.1NG390800 Pavir.3NG257100 Pavir.1KG149500 Pavir.9NG222700 Pavir.2KG307700 Pavir.4KG092500 Pavir.2NG388300 Pavir.3KG114300 Pavir.1NG253000 Pavir.3KG536600 Pavir.9KG281400 Pavir.9NG699900 Pavir.5KG337100 Pavir.3KG401800 Pavir.1NG287100 Pavir.2NG285900 Pavir.J359600 Pavir.7KG254800 Pavir.7NG430000 Pavir.1NG519800 Pavir.8NG010200 Pavir.2NG440600 Pavir.J526600 Pavir.5KG058900
Pavir.1KG446100 Pavir.2KG579200 Pavir.5KG338500 Pavir.2KG216900 Pavir.1KG181300 Pavir.J106600 Pavir.2NG450500 Pavir.6KG335800 Pavir.J775900 Pavir.8KG348400 Pavir.6NG134800 Pavir.8NG195100 Pavir.1NG166600 Pavir.5KG543100 Pavir.9NG647500 Pavir.4NG062100 Pavir.9KG631400 Pavir.1NG018600 Pavir.6KG242200 Pavir.J707700 Pavir.5NG591600 Pavir.5NG038200 Pavir.5KG564500 Pavir.J679700 Pavir.4KG380300
Pavir.3KG429000 Pavir.7NG139700 Pavir.8NG203000 Pavir.8KG002200 Pavir.9NG681200 Pavir.2NG588900 Pavir.5NG189200 Pavir.6KG102200 Pavir.7KG350000 Pavir.5NG280500 Pavir.5NG248500 Pavir.3KG308500 Pavir.5KG562300 Pavir.J618300 Pavir.6NG285300 Pavir.3KG544000 Pavir.5NG618200 Pavir.4KG090000 Pavir.4KG078300 Pavir.1NG141700 Pavir.2NG301200 Pavir.7NG410100 Pavir.7NG251800 Pavir.3KG525700 Pavir.8KG079500

Regulon: Pavir.J162000 targets
